beta-Alanine metabolism - Mycetohabitans rhizoxinica
KEGG pathway brh00410
Organism: Mycetohabitans rhizoxinica (Prokaryotes > Bacteria > Betaproteobacteria > Mycetohabitans)
Projected from a reference pathway through KEGG orthologs, so not all of it need apply to this organism.
Class: Metabolism > Metabolism of other amino acids

[Pyrimidine degradation, uracil => beta-alanine, thymine => 3-aminoisobutanoate (module M00046, complete in this genome)]
Step 1: Uracil <=> 5,6-Dihydrouracil. 5,6-Dihydrouracil + NAD+ <=> Uracil + NADH + H+ (R00977, EC 1.3.1.1). Catalysed by dihydropyrimidine dehydrogenase (NAD+) subunit PreT: RBRH_00602; dihydropyrimidine dehydrogenase (NAD+) subunit PreA: RBRH_00601.
Step 2: 5,6-Dihydrouracil <=> 3-Ureidopropionate. 5,6-Dihydrouracil + H2O <=> 3-Ureidopropionate (R02269, EC 3.5.2.2). Catalysed by dihydropyrimidinase: RBRH_00600.
Step 3: 3-Ureidopropionate <=> beta-Alanine. 3-Ureidopropionate + H2O <=> beta-Alanine + CO2 + Ammonia (R00905, EC 3.5.1.6). Catalysed by beta-ureidopropionase / N-carbamoyl-L-amino-acid hydrolase: RBRH_00603.
Step 4: New starting compound: Thymine => (R)-5,6-Dihydrothymine. (R)-5,6-Dihydrothymine + NAD+ <=> Thymine + NADH + H+ (R11026, EC 1.3.1.1). Catalysed by dihydropyrimidine dehydrogenase (NAD+) subunit PreT: RBRH_00602; dihydropyrimidine dehydrogenase (NAD+) subunit PreA: RBRH_00601.
Step 5: (R)-5,6-Dihydrothymine => (R)-3-Ureidoisobutyrate. (R)-5,6-Dihydrothymine + H2O <=> (R)-3-Ureidoisobutyrate (R03055, EC 3.5.2.2). Catalysed by dihydropyrimidinase: RBRH_00600.
Step 6: (R)-3-Ureidoisobutyrate => (R)-3-Amino-2-methylpropanoate. (R)-3-Ureidoisobutyrate + H2O <=> (R)-3-Amino-2-methylpropanoate + CO2 + Ammonia (R04666, EC 3.5.1.6). Catalysed by beta-ureidopropionase / N-carbamoyl-L-amino-acid hydrolase: RBRH_00603.

[Further reactions]
  Propenoyl-CoA <=> 3-Hydroxypropionyl-CoA. 3-Hydroxypropionyl-CoA <=> Propenoyl-CoA + H2O (R03045, EC 4.2.1.17). Catalysed by enoyl-CoA hydratase: RBRH_02373.
  3-Oxopropanoate => Acetyl-CoA. 3-Oxopropanoate + CoA + NAD+ <=> Acetyl-CoA + CO2 + NADH + H+ (R00705, EC 1.2.1.18, 1.2.1.27). Catalysed by malonate-semialdehyde dehydrogenase (acetylating) / methylmalonate-semialdehyde dehydrogenase: RBRH_03912.
  3-Oxopropanoate => Acetyl-CoA. 3-Oxopropanoate + CoA + NADP+ <=> Acetyl-CoA + CO2 + NADPH + H+ (R00706, EC 1.2.1.18). Catalysed by malonate-semialdehyde dehydrogenase (acetylating) / methylmalonate-semialdehyde dehydrogenase: RBRH_03912.
  3-Oxopropanoate <=> beta-Alanine. L-Alanine + 3-Oxopropanoate <=> Pyruvate + beta-Alanine (R00907, EC 2.6.1.18). Catalysed by beta-alanine--pyruvate transaminase: RBRH_00580, RBRH_02263.
  beta-Alanine => Pantothenate. ATP + (R)-Pantoate + beta-Alanine <=> AMP + Diphosphate + Pantothenate (R02473, EC 6.3.2.1). Catalysed by pantoate--beta-alanine ligase: RBRH_03133.
  L-Aspartate => beta-Alanine. L-Aspartate <=> beta-Alanine + CO2 (R00489, EC 4.1.1.11). Catalysed by aspartate 1-decarboxylase: RBRH_03134.

[Compounds on the reference map, across all species]
Acetyl-CoA; L-Aspartate; Malonyl-CoA; beta-Alanine; Propanoyl-CoA; Uracil; L-Histidine; 3-Oxopropanoate; Spermidine; 4-Aminobutanoate; Malonate; Carnosine; 5,6-Dihydrouracil; 4-Aminobutyraldehyde; Spermine; Propynoate; Pantothenate; Propenoyl-CoA; 1,3-Diaminopropane; 3-Hydroxypropanoate; N-Acetyl-beta-alanine; beta-Alanyl-N(pi)-methyl-L-histidine; beta-Alanyl-CoA; 3-Ureidopropionate; D-4'-Phosphopantothenate; Quinolinate; beta-Alanyl-L-arginine; beta-Alanyl-L-lysine; 3-Aminopropanal; 3-Hydroxypropionyl-CoA; beta-Nitropropanoate; 3-Aminopropiononitrile

[Modules complete in this genome]
  Pyrimidine degradation, uracil => beta-alanine, thymine => 3-aminoisobutanoate (M00046)

[Related pathways]
  Fatty acid biosynthesis; Pyrimidine metabolism; Alanine, aspartate and glutamate metabolism; Arginine and proline metabolism; Cyanoamino acid metabolism; Propanoate metabolism; Pantothenate and CoA biosynthesis
